Arginine and proline metabolism in Thioflavicoccus mobilis 8321
Subsystem of EMBL GEMs Thioflavicoccus mobilis 8321, a genome-scale metabolic model of Thioflavicoccus mobilis 8321. It holds 27 reactions and 25 genes.
The model file names no subsystems; reactions are grouped by the subsystem or pathway that their identifiers have in BiGG, VMH, KEGG or MetaCyc, so a group may be only a fragment of its pathway.

1. Acetylornithine deacetylase, EC 3.5.1.16
   N2-Acetyl-L-ornithine + H2O → Acetate + Ornithine  (cytosol)
   Genes: WP_015281634.1

2. Ornithine carbamoyltransferase, EC 2.1.3.3
   Carbamoyl phosphate + Ornithine ⇌ L-Citrulline + H+ + Phosphate  (cytosol)
   Genes: WP_041604643.1

3. Argininosuccinate synthase, EC 6.3.4.5
   L-Aspartate + ATP + L-Citrulline → AMP + N(omega)-(L-Arginino)succinate + H+ + Diphosphate  (cytosol)
   Genes: WP_015280613.1

4. Argininosuccinate lyase, EC 4.3.2.1
   N(omega)-(L-Arginino)succinate ⇌ L-Arginine + Fumarate  (cytosol)
   Genes: WP_015280020.1

5. Arginine decarboxylase, EC 4.1.1.19
   L-Arginine + H+ → Agmatine + CO2  (cytosol)
   Genes: WP_015281420.1

6. Ornithine cyclodeaminase, EC 4.3.1.12
   Ornithine → Ammonium + L-Proline  (cytosol)
   Genes: WP_015282491.1

7. Adenosylmethionine decarboxylase, EC 4.1.1.50
   S-Adenosyl-L-methionine + H+ → S-Adenosylmethioninamine + CO2  (cytosol)
   Genes: WP_015280124.1

8. Spermidine synthase, EC 2.5.1.16
   S-Adenosylmethioninamine + Putrescine → 5-Methylthioadenosine + H+ + Spermidine  (cytosol)
   Genes: WP_015279121.1

9. 5  methylthioadenosine phosphorylase, EC 2.4.2.28
   5-Methylthioadenosine + Phosphate → Adenine + 5-Methylthio-5-deoxy-D-ribose 1-phosphate  (cytosol)
   Genes: WP_015280806.1

10. 5-methylthioribose-1-phosphate isomerase, EC 5.3.1.23
   5-Methylthio-5-deoxy-D-ribose 1-phosphate ⇌ 5-Methylthio-5-deoxy-D-ribulose 1-phosphate  (cytosol)
   Genes: WP_015280231.1

11. 5-Methylthio-5-deoxy-D-ribulose 1-phosphate dehydratase, EC 4.2.1.109
   5-Methylthio-5-deoxy-D-ribulose 1-phosphate → H2O + 2,3-diketo-5-methylthio-1-phosphopentane  (cytosol)

12. 2 3 diketo 5 methylthio 1 phosphopentane degradation reaction
   3 H2O + 2,3-diketo-5-methylthio-1-phosphopentane → Formate + 6 H+ + Phosphate + 2-keto-4-methylthiobutyrate  (cytosol)

13. 2-keto-4-methylthiobutyrate transamination, EC 2.6.1.5, 2.6.1.57
   L-Glutamate + 2-keto-4-methylthiobutyrate → 2-Oxoglutarate + L-Methionine  (cytosol)
   Genes: WP_015280963.1

14. 4-aminobutyrate transaminase, EC 2.6.1.19
   4-Aminobutanoate + 2-Oxoglutarate → L-Glutamate + Succinic semialdehyde  (cytosol)

15. N-acetylglutamate synthase, EC 2.3.1.1
   Acetyl-CoA + L-Glutamate → N-Acetyl-L-glutamate + CoA + H+  (cytosol)
   Genes: WP_015281079.1 or WP_015282447.1

16. Acetylglutamate kinase, EC 2.7.2.8
   N-Acetyl-L-glutamate + ATP → N-Acetyl-L-glutamyl 5-phosphate + ADP  (cytosol)
   Genes: WP_015279728.1

17. N-acetyl-g-glutamyl-phosphate reductase, EC 1.2.1.38
   N-Acetyl-L-glutamate 5-semialdehyde + NADP+ + Phosphate ⇌ N-Acetyl-L-glutamyl 5-phosphate + H+ + NADPH  (cytosol)
   Genes: WP_015279101.1

18. Acetylornithine transaminase, EC 2.6.1.11
   N2-Acetyl-L-ornithine + 2-Oxoglutarate ⇌ N-Acetyl-L-glutamate 5-semialdehyde + L-Glutamate  (cytosol)
   Genes: WP_015282089.1

19. Glutamate 5-kinase, EC 2.7.2.11
   ATP + L-Glutamate → ADP + L-Glutamate 5-phosphate  (cytosol)
   Genes: WP_015280256.1

20. Glutamate-5-semialdehyde dehydrogenase, EC 1.2.1.41
   L-Glutamate 5-phosphate + H+ + NADPH → L-Glutamate 5-semialdehyde + NADP+ + Phosphate  (cytosol)
   Genes: WP_015280030.1

21. L-glutamate 5-semialdehyde dehydratase (spontaneous)
   L-Glutamate 5-semialdehyde → 1-Pyrroline-5-carboxylate + H+ + H2O  (cytosol)
   Genes: none (spontaneous)

22. Pyrroline-5-carboxylate reductase, EC 1.5.1.2
   1-Pyrroline-5-carboxylate + 2 H+ + NADPH → NADP+ + L-Proline  (cytosol)
   Genes: WP_015279735.1

23. Succinate-semialdehyde dehydrogenase (NAD), EC 1.2.1.24
   H2O + NAD+ + Succinic semialdehyde → 2 H+ + NADH + Succinate  (cytosol)
   Genes: WP_015280168.1

24. Succinate-semialdehyde dehydrogenase (NADP), EC 1.2.1.79
   H2O + NADP+ + Succinic semialdehyde → 2 H+ + NADPH + Succinate  (cytosol)
   Genes: WP_015280168.1 or WP_015280176.1

25. Aminopeptidase (pro-gly)
   H2O + L-Prolinylglycine → Glycine + L-Proline  (cytosol)
   Genes: WP_015280579.1 or WP_015281193.1

26. Arginine decarboxylase, EC 4.1.1.19
   L-Arginine + H+ → Agmatine + CO2  (periplasm)
   Genes: WP_015281420.1

27. Carbamoyl-phosphate synthase (glutamine-hydrolysing), EC 6.3.5.5
   2 ATP + L-Glutamine + H2O + Bicarbonate → 2 ADP + Carbamoyl phosphate + L-Glutamate + 2 H+ + Phosphate  (cytosol)
   Genes: WP_015279317.1 or WP_015279318.1 or (WP_015279317.1 and WP_015279318.1)